mRNA surveillance pathway - Hordeum vulgare subsp. vulgare (domesticated barley)
KEGG pathway hvg03015
Organism: Hordeum vulgare subsp. vulgare (domesticated barley) (Eukaryotes > Plants > Monocots > Grass family)
The steps and any description are KEGG's general ones. This genome's genes are matched to them by orthology.
Class: Genetic Information Processing > Translation

[Interactions and regulation (reference wiring, genes placed by orthology)]
- 123448673 [NCBP1] binds 123402335 [NCBP2] and 123426134 [UPF1].
- 123403173 [CLP1] binds 123412288 [PCF11].
- The complex of 123451948 [CPSF3] + 123452843 [CPSF2] + 123401262 [CPSF4] binds the complex of 123399837 [PFS2] + 123396352 [SSU72].
- 123444181 [SYMPK] binds the complex of 123452288 [CSTF1] + 123447953 [CSTF2] + 123442691 [CSTF3].
- The complex of 123426134 [UPF1] + 123426789 [UPF3] binds 123424567 [ERF3].
- 123424567 [ERF3] binds 123398305 [PABPC].
- 123450226 [SMG1] binds 123399499 [PPP2C] group (123399499 [PPP2C], 123401803 [PPP2C], 123412685 [PPP2C], 123449540 [PPP2C], 123452851 [PPP2C], 123398603 [PPP2R1], 123406345 [PPP2R2], 123407426 [PPP2R2], 123443830 [PPP2R2], 123402277 [PPP2R3], 123425344 [PPP2R3], 123430999 [PPP2R3], 123395059 [PPP2R5], 123400211 [PPP2R5], 123407227 [PPP2R5], 123426814 [PPP2R5], 123427048 [PPP2R5], 123442995 [PPP2R5], 123447132 [PPP2R5], 123449661 [PPP2R5]) and 123398020 [SMG7].
- 123450226 [SMG1] activates 123426134 [UPF1] by phosphorylation and binding.
- 123398020 [SMG7] binds 123426134 [UPF1].

[Genes]
- 123424567: peptide chain release factor subunit 3 [K03267]
- 123398603: serine/threonine-protein phosphatase 2A regulatory subunit A [K03456]
- 123406345: serine/threonine-protein phosphatase 2A regulatory subunit B [K04354]
- 123407426: serine/threonine-protein phosphatase 2A regulatory subunit B [K04354]
- 123443830: serine/threonine-protein phosphatase 2A regulatory subunit B [K04354]
- 123399499: serine/threonine-protein phosphatase 2A catalytic subunit [K04382; EC 3.1.3.16]
- 123401803: serine/threonine-protein phosphatase 2A catalytic subunit [K04382; EC 3.1.3.16]
- 123412685: serine/threonine-protein phosphatase 2A catalytic subunit [K04382; EC 3.1.3.16]
- 123449540: serine/threonine-protein phosphatase 2A catalytic subunit [K04382; EC 3.1.3.16]
- 123452851: serine/threonine-protein phosphatase 2A catalytic subunit [K04382; EC 3.1.3.16]
- 123444181: uncharacterized protein LOC123444181 [K06100]
- 123450226: serine/threonine-protein kinase SMG1 [K08873; EC 2.7.11.1]
- 123402277: serine/threonine-protein phosphatase 2A regulatory subunit B'' [K11583]
- 123425344: serine/threonine-protein phosphatase 2A regulatory subunit B'' [K11583]
- 123430999: serine/threonine-protein phosphatase 2A regulatory subunit B'' [K11583]
- 123395059: serine/threonine-protein phosphatase 2A regulatory subunit B' [K11584]
- 123400211: serine/threonine-protein phosphatase 2A regulatory subunit B' [K11584]
- 123407227: serine/threonine-protein phosphatase 2A regulatory subunit B' [K11584]
- 123426814: serine/threonine-protein phosphatase 2A regulatory subunit B' [K11584]
- 123427048: serine/threonine-protein phosphatase 2A regulatory subunit B' [K11584]
- 123442995: serine/threonine-protein phosphatase 2A regulatory subunit B' [K11584]
- 123447132: serine/threonine-protein phosphatase 2A regulatory subunit B' [K11584]
- 123449661: serine/threonine-protein phosphatase 2A regulatory subunit B' [K11584]
- 123448495: apoptotic chromatin condensation inducer in the nucleus [K12875]
- 123424277: RNA-binding protein Y14A [K12876]
- 123410409: protein mago nashi [K12877]
- 123448119: THO complex subunit 4B-like [K12881]
- 123448673: nuclear cap-binding protein subunit 1 [K12882]
- 123402335: nuclear cap-binding protein subunit 2 [K12883]
- 123442858: RNA-binding protein FUS [K13098]
- 123447339: pinin [K13114]
- 123398305: polyadenylate-binding protein 8-like [K13126]
- 123449038: serine/arginine repetitive matrix protein 1 [K13171]
- 123424528: mRNA-capping enzyme-like [K13917; EC 2.7.7.50, 3.6.1.74]
- 123449096: partner of Y14 and mago [K14294]
- 123402611: histone deacetylase complex subunit SAP18 [K14324]
- 123426134: regulator of nonsense transcripts 1 [K14326; EC 5.6.2.5, 5.6.2.3]
- 123426789: regulator of nonsense transcripts 3 [K14328]
- 123399127: cleavage and polyadenylation specificity factor subunit 6/7 [K14398]
- 123403173: polyribonucleotide 5'-hydroxyl-kinase [K14399; EC 2.7.1.78]
- 123412288: pre-mRNA cleavage complex 2 protein Pcf11 [K14400]
- 123452843: cleavage and polyadenylation specificity factor subunit 2 [K14402]
- 123451948: cleavage and polyadenylation specificity factor subunit 3-I-like [K14403; EC 3.1.27.-]
- 123401262: uncharacterized protein LOC123401262 isoform X1 [K14404]
- 123452288: cleavage stimulation factor subunit 1 [K14406]
- 123447953: cleavage stimulation factor subunit 2 [K14407]
- 123442691: cleavage stimulation factor subunit 3 [K14408]
- 123398020: protein SMG7 [K14409]
- 123428344: HBS1-like protein [K14416]
- 123399837: polyadenylation factor subunit 2 [K15542]
- 123396352: RNA polymerase II subunit A C-terminal domain phosphatase SSU72 [K15544; EC 3.1.3.16]
- 123449488: ATP-dependent RNA helicase DDX19/DBP5 [K18655; EC 5.6.2.7]
- 123401227: nucleoporin GLE1 [K18723]
